Phosphatidylethanolamine biosynthesis in Periconia macrospinosa

Class: Phospholipid metabolism. Proteins placed by automatic annotation (unreviewed entries).

Sub-pathway: phosphatidylethanolamine from CDP-diacylglycerol
Step 1 of 2: CDP-diacylglycerol--serine O-phosphatidyltransferase (EC 2.7.8.8). Genes: DM02DRAFT_521201 (A0A2V1DYZ3)
  a CDP-1,2-diacyl-sn-glycerol + L-serine = a 1,2-diacyl-sn-glycero-3-phospho-L-serine + CMP + H(+) [RHEA:16913]
Step 2 of 2: phosphatidylserine decarboxylase (EC 4.1.1.65). Genes: PSD1 (DM02DRAFT_614698, A0A2V1DRI8), PSD2 (DM02DRAFT_524964, A0A2V1DT33)
  a 1,2-diacyl-sn-glycero-3-phospho-L-serine + H(+) = a 1,2-diacyl-sn-glycero-3-phosphoethanolamine + CO2 [RHEA:20828]

Not placed at a step:
Other members. Genes: DM02DRAFT_570691 (A0A2V1DCM3), DM02DRAFT_617864 (A0A2V1DD53)
